EMBL GEMs Colwellia mytili KCTC 52417: Glycine and Serine Metabolism
Organism: Colwellia mytili KCTC 52417
7 reactions and 10 genes.
The model file names no subsystems; reactions are grouped by the subsystem or pathway that their identifiers have in BiGG, VMH, KEGG or MetaCyc, so a group may be only a fragment of its pathway.

- 3-Phospho-D-glycerate + NAD+ -> 3-Phosphohydroxypyruvate + H+ + NADH in the cytosol. Phosphoglycerate dehydrogenase (EC 1.1.1.95), encoded by WP_085298057.1.
- 3-Phosphohydroxypyruvate + L-Glutamate -> 2-Oxoglutarate + O-Phospho-L-serine in the cytosol. Phosphoserine transaminase (EC 2.6.1.52), encoded by WP_085297275.1.
- H2O + O-Phospho-L-serine -> Phosphate + L-Serine in the cytosol. Phosphoserine phosphatase (L-serine) (EC 3.1.3.3), encoded by WP_085298640.1 or WP_085300687.1.
- L-Serine + 5,6,7,8-Tetrahydrofolate <-> Glycine + H2O + 5,10-Methylenetetrahydrofolate in the cytosol. Glycine hydroxymethyltransferase, reversible (EC 2.1.2.1), encoded by WP_085298248.1 or WP_085299512.1.
- Acetyl-CoA + Glycine <-> L-2-Amino-3-oxobutanoate + CoA in the cytosol. Glycine C-acetyltransferase (EC 2.3.1.37), encoded by WP_085300497.1.
- L-Serine -> Ammonium + Pyruvate in the cytosol. L-serine deaminase (EC 4.3.1.19), encoded by WP_085297846.1 or WP_085300109.1.
- NAD+ + L-Threonine -> L-2-Amino-3-oxobutanoate + H+ + NADH in the cytosol. L-threonine dehydrogenase (EC 1.1.1.103), encoded by WP_085300496.1.